Pathway: Degradation of flavonoids - Shewanella inventionis
KEGG pathway sinv00946
Organism: Shewanella inventionis (Prokaryotes > Bacteria > other Gammaproteobacteria > Shewanella)
Projected from a reference pathway through KEGG orthologs, so not all of it need apply to this organism.
Class: Metabolism > Biosynthesis of other secondary metabolites

Flavonoids are polyphenolic compounds with the C6-C3-C6 skeleton structure. Natural flavonoids, including their O-glycoside and C-glycoside forms, are synthesized as plant secondary metabolites and thus ubiquitously found in foods of plant origin. Because of the potential health benefits of dietary flavonoids, there has been much interest in characterizing the involvement of gut microbiome and identifying key metabolites and their interactions. For example, equol metabolized from soy products is known to have estrogenic activity.

Reactions
Daidzin => Daidzein. Daidzin + H2O <=> Daidzein + beta-D-Glucose (R13051, EC 3.2.1.21). Catalysed by beta-glucosidase: K8B83_09755; beta-glucosidase: K8B83_09745.
Genistin => Genistein. Genistin + H2O <=> Genistein + beta-D-Glucose (R13052, EC 3.2.1.21). Catalysed by beta-glucosidase: K8B83_09755; beta-glucosidase: K8B83_09745.
Isoquercitrin => Quercetin. Isoquercitrin + H2O <=> Quercetin + beta-D-Glucose (R13065, EC 3.2.1.21). Catalysed by beta-glucosidase: K8B83_09755; beta-glucosidase: K8B83_09745.
Naringenin 7-O-beta-D-glucoside => Naringenin. Naringenin 7-O-beta-D-glucoside + H2O <=> Naringenin + beta-D-Glucose (R13081, EC 3.2.1.21). Catalysed by beta-glucosidase: K8B83_09755; beta-glucosidase: K8B83_09745.
